UDP-alpha-D-xylose biosynthesis in Rubrobacter tropicus

Class: Nucleotide-sugar biosynthesis. Proteins placed by automatic annotation (unreviewed entries).

Other members. Genes: GBA63_05580 (A0A6G8Q6R8)
